Isopentenyl diphosphate biosynthesis via DXP pathway in Microbacterium aurum

Class: Isoprenoid biosynthesis. Proteins placed by automatic annotation (unreviewed entries).

Sub-pathway: isopentenyl diphosphate from 1-deoxy-D-xylulose 5-phosphate
Step 1 of 6: 1-deoxy-D-xylulose-5-phosphate reductoisomerase (EC 1.1.1.267). Genes: dxr (BOH66_12190, A0A1P8U9X2)
  2-C-methyl-D-erythritol 4-phosphate + NADP(+) = 1-deoxy-D-xylulose 5-phosphate + NADPH + H(+) [RHEA:13717]
Step 3 of 6: 4-(cytidine 5'-diphospho)-2-C-methyl-D-erythritol kinase (EC 2.7.1.148). Genes: ispE (BOH66_06785, A0A1P8UCG8)
  4-CDP-2-C-methyl-D-erythritol + ATP = 4-CDP-2-C-methyl-D-erythritol 2-phosphate + ADP + H(+) [RHEA:18437]
Step 4 of 6: 2-C-methyl-D-erythritol 2,4-cyclodiphosphate synthase (EC 4.6.1.12); 2-C-methyl-D-erythritol 4-phosphate cytidylyltransferase (EC 2.7.7.60). Genes: ispDF (BOH66_05595, A0A1P8U6Q5)
  4-CDP-2-C-methyl-D-erythritol 2-phosphate = 2-C-methyl-D-erythritol 2,4-cyclic diphosphate + CMP [RHEA:23864]
  2-C-methyl-D-erythritol 4-phosphate + CTP + H(+) = 4-CDP-2-C-methyl-D-erythritol + diphosphate [RHEA:13429]
Step 5 of 6: (E)-4-hydroxy-3-methylbut-2-enyl-diphosphate synthase (flavodoxin) (EC 1.17.7.3). Genes: ispG (BOH66_12145, A0A1P8UCL3)
  (2E)-4-hydroxy-3-methylbut-2-enyl diphosphate + oxidized [flavodoxin] + H2O + 2 H(+) = 2-C-methyl-D-erythritol 2,4-cyclic diphosphate + reduced [flavodoxin] [RHEA:43604]
Step 6 of 6: 4-hydroxy-3-methylbut-2-enyl diphosphate reductase (EC 1.17.7.4). Genes: ispH (BOH66_07165, A0A1P8U7F7)
  dimethylallyl diphosphate + 2 oxidized [2Fe-2S]-[ferredoxin] + H2O = (2E)-4-hydroxy-3-methylbut-2-enyl diphosphate + 2 reduced [2Fe-2S]-[ferredoxin] + 2 H(+) [RHEA:24825]
  isopentenyl diphosphate + 2 oxidized [2Fe-2S]-[ferredoxin] + H2O = (2E)-4-hydroxy-3-methylbut-2-enyl diphosphate + 2 reduced [2Fe-2S]-[ferredoxin] + 2 H(+) [RHEA:24488]
